Pathway: Nitrogen metabolism - Bifidobacterium crudilactis UW_FK_BIF1_1
KEGG pathway bcru00910
Organism: Bifidobacterium crudilactis UW_FK_BIF1_1
Derived from the reference map by orthology, which does not show that the pathway is active here.
Only part of this genome's gene assignments is listed here.
Class: Metabolism > Energy metabolism

## Reactions
* L-Glutamate <=> Ammonia. L-Glutamate + NADP+ + H2O <=> 2-Oxoglutarate + Ammonia + NADPH + H+ (R00248, EC 1.4.1.13). Catalysed by glutamate synthase (NADPH) large chain: gltB (ACFWT0_02705).
* L-Glutamine => L-Glutamate. 2 L-Glutamate + NADP+ <=> L-Glutamine + 2-Oxoglutarate + NADPH + H+ (R00114, EC 1.4.1.13). Catalysed by glutamate synthase (NADPH) large chain: gltB.
